S-adenosyl-L-methionine biosynthesis in Litoreibacter meonggei

Class: Amino-acid biosynthesis. Proteins placed by automatic annotation (unreviewed entries).

Sub-pathway: S-adenosyl-L-methionine from L-methionine
Step 1 of 1: methionine adenosyltransferase (EC 2.5.1.6). Genes: metK (BCF46_3039, A0A497VCP7)
  L-methionine + ATP + H2O = S-adenosyl-L-methionine + phosphate + diphosphate [RHEA:21080]
